Serine biosynthesis in Halobiforma lacisalsi AJ5

Genome GCF_000226975.2 (Euryarchaeota); 3 of 4 orthologous groups present.

- SerA, Phosphoglycerate dehydrogenase (COG0111; EC 1.1.1.95): CHINAEXTREME_RS05510 (WP_007141481.1, 528 aa), CHINAEXTREME_RS06945 (WP_007140272.1, 309 aa), CHINAEXTREME_RS08360 (WP_007139999.1, 320 aa), CHINAEXTREME_RS09205 (WP_029601541.1, 326 aa), CHINAEXTREME_RS14715 (WP_007143815.1, 338 aa)
- SerB, Phosphoserine phosphatase (COG0560; EC 3.1.3.3): CHINAEXTREME_RS05530 (WP_007141485.1, 214 aa)
- GlyA, Glycine/serine hydroxymethyltransferase (COG0112; EC 2.1.2.1): CHINAEXTREME_RS16215 (WP_007142867.1, 415 aa)
Not found in this genome: SerC (COG1932)
